Phenylalanine degradation III

Organism: Beta vulgaris
Source: Plant Reactome R-BVU-1119267; GO: L-phenylalanine catabolic process (GO:0006559)

Inferred computationally, by protein orthology, from the curated rice pathway; names of forms and residue numbers follow that pathway's proteins.

Parent pathway: Amino acid catabolism

Steps, following the curated links (steps without a link are placed after those that make their inputs):

1. Conversion of L-Phe into phenylpyruvate utilizing 2-oxo-glutarate
Equation: L-Phe + 2OG -> L-Glu + phenylpyruvate
Takes place in: cytosol
Where:
  L-Phe = L-phenylalanine zwitterion
  2OG = 2-oxoglutarate(2-)
  L-Glu = L-glutamate(1-)
  phenylpyruvate = keto-phenylpyruvic acid

2. Conversion of cytosolic phenylpyruvate into phenylacetaldehyde
Equation: phenylpyruvate -> CO2 + Phenylacetaldehyde
Takes place in: cytosol
Enzyme or catalyst: LOC104892526, phenylpyruvate decarboxylase activity (EC 4.1.1.43)
Follows, from another pathway: aromatic amino acid transferase (in Phenylalanine biosynthesis I)
Next: step 3

3. Conversion of cytosolic phenylacetaldehyde into phenylethanol
Equation: Phenylacetaldehyde + NADH -> NAD+ + 2-phenylethanol
Takes place in: cytosol
Enzyme or catalyst: ADH, alcohol dehydrogenase (NAD+) activity (EC 1.1.1.1)
Where:
  ADH = any of Homologues of ADH, LOC104899321
  Homologues of ADH = any of LOC104895143, LOC104895152

Genes (4): LOC104892526, LOC104895143, LOC104895152, LOC104899321